L-threonine biosynthesis in Halorubrum saccharovorum DSM 1137

Class: Amino-acid biosynthesis. Proteins placed by automatic annotation (unreviewed entries).

Sub-pathway: L-threonine from L-aspartate
Step 1 of 5: aspartate kinase (EC 2.7.2.4). Genes: C471_08055 (M0E2A5)
  L-aspartate + ATP = 4-phospho-L-aspartate + ADP [RHEA:23776]
Step 4 of 5: homoserine kinase (EC 2.7.1.39). Genes: thrB (C471_05571, M0E3T2)
  L-homoserine + ATP = O-phospho-L-homoserine + ADP + H(+) [RHEA:13985]

Not placed at a step:
Other members. Genes: C471_10755 (M0DSF7), C471_07895 (M0E0G7)
